Molybdopterin biosynthesis in Malus baccata

Class: Cofactor biosynthesis. Proteins placed by automatic annotation (unreviewed entries).

Member: molybdopterin molybdotransferase (EC 2.10.1.1); molybdopterin adenylyltransferase (EC 2.7.7.75). Genes: C1H46_014281 (A0A540MMT3)
  adenylyl-molybdopterin + molybdate = Mo-molybdopterin + AMP + H(+) [RHEA:35047]
  molybdopterin + ATP + H(+) = adenylyl-molybdopterin + diphosphate [RHEA:31331]
Member: molybdopterin-synthase adenylyltransferase (EC 2.7.7.80); molybdopterin synthase sulfurtransferase (EC 2.8.1.11). Genes: MOCS3 (C1H46_040026, A0A540KJT2), MOCS3 (C1H46_029725, A0A540LEJ8)
  [molybdopterin-synthase sulfur-carrier protein]-C-terminal Gly-Gly + ATP + H(+) = [molybdopterin-synthase sulfur-carrier protein]-C-terminal Gly-Gly-AMP + diphosphate [RHEA:43616]
  [molybdopterin-synthase sulfur-carrier protein]-C-terminal Gly-Gly-AMP + S-sulfanyl-L-cysteinyl-[cysteine desulfurase] + AH2 = [molybdopterin-synthase sulfur-carrier protein]-C-terminal-Gly-aminoethanethioate + L-cysteinyl-[cysteine desulfurase] + A + AMP + 2 H(+) [RHEA:48612]
Member: laurate 7-monooxygenase (EC 1.14.14.130). Genes: C1H46_000999 (A0A540NQX5)
  dodecanoate + reduced [NADPH--hemoprotein reductase] + O2 = 7-hydroxydodecanoate + oxidized [NADPH--hemoprotein reductase] + H2O + H(+) [RHEA:45084]
Member: cyclic pyranopterin monophosphate synthase (EC 4.6.1.17). Genes: C1H46_025092 (A0A540LS95)
  (8S)-3',8-cyclo-7,8-dihydroguanosine 5'-triphosphate = cyclic pyranopterin phosphate + diphosphate [RHEA:49580]
Other members. Genes: C1H46_006463 (A0A540NBR0)
